Pathway: Glyoxylate and dicarboxylate metabolism - Micromonospora tulbaghiae
KEGG pathway mtua00630
Organism: Micromonospora tulbaghiae (Prokaryotes > Bacteria > Actinomycetota > Micromonospora)
Genes are placed on KEGG's reference pathway by orthology. The organism may not use every step.
Class: Metabolism > Carbohydrate metabolism

## Glyoxylate cycle (module M00012, partly present)
Step 1: Acetyl-CoA + Oxaloacetate <=> Citrate. Citrate + CoA <=> Acetyl-CoA + H2O + Oxaloacetate (R00351, EC 2.3.3.1). Catalysed by citrate synthase: CSH63_10835, CSH63_22650.
Step 2: Citrate <=> cis-Aconitate. Citrate <=> cis-Aconitate + H2O (R01325, EC 4.2.1.3). Catalysed by aconitate hydratase A / 2-methylisocitrate dehydratase: acnA (CSH63_03280).
Step 3: cis-Aconitate <=> Isocitrate. Isocitrate <=> cis-Aconitate + H2O (R01900, EC 4.2.1.3). Catalysed by aconitate hydratase A / 2-methylisocitrate dehydratase: acnA.
Step 4: Isocitrate => Glyoxylate. Reaction R00479. No gene is listed for this step.
Step 5: Acetyl-CoA + Glyoxylate => (S)-Malate. Reaction R00472 or R00473 then R10612. No gene is listed for this step.
Step 6: (S)-Malate <=> Oxaloacetate. (S)-Malate + NAD+ <=> Oxaloacetate + NADH + H+ (R00342, EC 1.1.1.37). Catalysed by malate dehydrogenase: mdh (CSH63_30570).

## Further reactions
  Acetyl-CoA => Acetoacetyl-CoA. 2 Acetyl-CoA <=> CoA + Acetoacetyl-CoA (R00238, EC 2.3.1.9). Catalysed by acetyl-CoA C-acetyltransferase: CSH63_14075, CSH63_19925, CSH63_24680, CSH63_32395.
  (2S)-Ethylmalonyl-CoA <=> (2R)-Ethylmalonyl-CoA (R09979, EC 5.1.99.1). Catalysed by methylmalonyl-CoA/ethylmalonyl-CoA epimerase: mce (CSH63_32175).
  (2R)-Ethylmalonyl-CoA <=> (2S)-Methylsuccinyl-CoA (R09292, EC 5.4.99.63). Catalysed by ethylmalonyl-CoA mutase: CSH63_32095.
  Propanoyl-CoA => (S)-Methylmalonyl-CoA. ATP + Propanoyl-CoA + HCO3- <=> ADP + Orthophosphate + (S)-Methylmalonyl-CoA (R01859, EC 6.4.1.3). Catalysed by acetyl-CoA/propionyl-CoA/long-chain acyl-CoA carboxylase, biotin carboxylase, biotin carboxyl carrier protein: CSH63_20345; propionyl-CoA/long-chain acyl-CoA carboxylase carboxyl transferase subunit: CSH63_20250.
  (S)-Methylmalonyl-CoA => (R)-Methylmalonyl-CoA. (R)-Methylmalonyl-CoA <=> (S)-Methylmalonyl-CoA (R02765, EC 5.1.99.1). Catalysed by methylmalonyl-CoA/ethylmalonyl-CoA epimerase: mce.
  (R)-Methylmalonyl-CoA <=> Succinyl-CoA (R00833, EC 5.4.99.2). Catalysed by methylmalonyl-CoA mutase, N-terminal domain: CSH63_20445.
  2-Phosphoglycolate => Glycolate. 2-Phosphoglycolate + H2O <=> Glycolate + Orthophosphate (R01334, EC 3.1.3.18). Catalysed by phosphoglycolate phosphatase: CSH63_22740.
  Glycolate + Oxygen <=> Glyoxylate + Hydrogen peroxide (R00475, EC 1.1.3.15). Catalysed by glycolate dehydrogenase FAD-linked subunit: CSH63_28615; glycolate dehydrogenase FAD-binding subunit: CSH63_23625.
  Hydrogen peroxide => Oxygen. 2 Hydrogen peroxide <=> Oxygen + 2 H2O (R00009, EC 1.11.1.6). Catalysed by catalase: CSH63_14625.
  Glyoxylate + L-Glutamate => 2-Oxoglutarate + Glycine. Glycine + 2-Oxoglutarate <=> Glyoxylate + L-Glutamate (R00372, EC 2.6.1.-). Catalysed by 2-aminoadipate transaminase: CSH63_26190, CSH63_26770.
  Glyoxylate => Glycine. L-Alanine + Glyoxylate <=> Pyruvate + Glycine (R00369, EC 2.6.1.-). Catalysed by 2-aminoadipate transaminase: CSH63_26190, CSH63_26770.
  Glycine => L-Serine. 5,10-Methylenetetrahydrofolate + Glycine + H2O <=> Tetrahydrofolate + L-Serine (R00945, EC 2.1.2.1). Catalysed by glycine hydroxymethyltransferase: CSH63_05540, CSH63_07720.
  Glycine => Ammonia. Glycine + Tetrahydrofolate + NAD+ <=> 5,10-Methylenetetrahydrofolate + Ammonia + CO2 + NADH + H+ (R01221, EC 1.4.1.27). Catalysed by glycine cleavage system P protein (glycine dehydrogenase): gcvP (CSH63_09040); dihydrolipoyl dehydrogenase: lpdA (CSH63_01685); glycine cleavage system T protein (aminomethyltransferase): gcvT (CSH63_01700), gcvT (CSH63_05530); glycine cleavage system H protein: gcvH (CSH63_05535), gcvH (CSH63_08990).
  L-Glutamate => L-threo-3-Methylaspartate. L-threo-3-Methylaspartate <=> L-Glutamate (R00262, EC 5.4.99.1). Catalysed by methylaspartate mutase sigma subunit: CSH63_31855; methylaspartate mutase epsilon subunit: CSH63_31850.
  L-threo-3-Methylaspartate => Mesaconate. L-threo-3-Methylaspartate <=> Mesaconate + Ammonia (R03696, EC 4.3.1.2). Catalysed by methylaspartate ammonia-lyase: CSH63_31865.
  Oxalate => Formate. Oxalate <=> Formate + CO2 (R00522, EC 4.1.1.2). Catalysed by oxalate decarboxylase: CSH63_31550.
  Formate <=> CO2. Formate + NAD+ <=> H+ + CO2 + NADH (R00519, EC 1.17.1.9). Catalysed by formate dehydrogenase major subunit: CSH63_08885, CSH63_08890; formate dehydrogenase iron-sulfur subunit: CSH63_08895.
  2-Oxoglutarate + Glyoxylate => 2-Hydroxy-3-oxoadipate. 2-Hydroxy-3-oxoadipate + CO2 <=> 2-Oxoglutarate + Glyoxylate (R00474, EC 2.2.1.5). Catalysed by multifunctional 2-oxoglutarate metabolism enzyme: kgd (CSH63_31280).
  Glycolate => Glyoxylate. Glycolate + Acceptor <=> Glyoxylate + Reduced acceptor (R00476, EC 1.1.99.14). Catalysed by glycolate dehydrogenase FAD-linked subunit: CSH63_28615; glycolate dehydrogenase FAD-binding subunit: CSH63_23625.
  L-Glutamate => L-Glutamine. ATP + L-Glutamate + Ammonia <=> ADP + Orthophosphate + L-Glutamine (R00253, EC 6.3.1.2). Catalysed by glutamine synthetase: glnA (CSH63_01515), glnA (CSH63_01580), glnA (CSH63_11700), CSH63_17000.
  D-Glycerate => 2-Phospho-D-glycerate. D-Glycerate + ATP <=> 2-Phospho-D-glycerate + ADP (R08572, EC 2.7.1.165). Catalysed by glycerate 2-kinase: CSH63_01800.
  Acetate => Acetyl-CoA. ATP + Acetate + CoA <=> AMP + Diphosphate + Acetyl-CoA (R00235, EC 6.2.1.1). Catalysed by acetyl-CoA synthetase: acs (CSH63_23125).
  4-Hydroxy-2-oxoglutarate <=> Pyruvate + Glyoxylate (R00470, EC 4.1.3.42). Catalysed by 2-dehydro-3-deoxyphosphogluconate aldolase / (4S)-4-hydroxy-2-oxoglutarate aldolase: CSH63_07375, CSH63_21735.
  N-Formylderivatives => Formate. Formamide + H2O <=> Formate + Ammonia (R00524, EC 3.5.1.49). Catalysed by formamidase: CSH63_15220.

## Modules complete in this genome
  Glycine cleavage system (M00621)
